# Thiamine metabolism - Antarctobacter heliothermus
KEGG pathway aht00730
Organism: Antarctobacter heliothermus (Prokaryotes > Bacteria > Alphaproteobacteria > Antarctobacter)
Projected from a reference pathway through KEGG orthologs, so not all of it need apply to this organism.
Class: Metabolism > Metabolism of cofactors and vitamins

[Thiamine salvage pathway, HMP/HET => TMP (module M00899, partly present)]
1. 5-(2-Hydroxyethyl)-4-methylthiazole => 4-Methyl-5-(2-phosphooxyethyl)thiazole. Reaction R04448. No gene is listed for this step.
2. New starting compound: 4-Amino-5-hydroxymethyl-2-methylpyrimidine => 4-Amino-2-methyl-5-(phosphooxymethyl)pyrimidine. ATP + 4-Amino-5-hydroxymethyl-2-methylpyrimidine <=> ADP + 4-Amino-2-methyl-5-(phosphooxymethyl)pyrimidine (R03471, EC 2.7.1.49). Catalysed by hydroxymethylpyrimidine/phosphomethylpyrimidine kinase: thiD (ANTHELSMS3_03943).
3. 4-Amino-2-methyl-5-(phosphooxymethyl)pyrimidine => 4-Amino-5-hydroxymethyl-2-methylpyrimidine diphosphate. ATP + 4-Amino-2-methyl-5-(phosphooxymethyl)pyrimidine <=> ADP + 4-Amino-5-hydroxymethyl-2-methylpyrimidine diphosphate (R04509, EC 2.7.4.7). Catalysed by hydroxymethylpyrimidine/phosphomethylpyrimidine kinase: thiD.
4. 4-Amino-5-hydroxymethyl-2-methylpyrimidine diphosphate + 4-Methyl-5-(2-phosphooxyethyl)thiazole => Thiamin monophosphate. 4-Amino-5-hydroxymethyl-2-methylpyrimidine diphosphate + 4-Methyl-5-(2-phosphooxyethyl)thiazole <=> Diphosphate + Thiamin monophosphate (R03223, EC 2.5.1.3). Catalysed by thiamine-phosphate pyrophosphorylase: ANTHELSMS3_03176, thiE (ANTHELSMS3_03947).

[Further reactions]
1-Deoxy-D-xylulose 5-phosphate + Iminoglycine + Thiocarboxy-[sulfur-carrier protein] => 2-[(2R,5Z)-2-Carboxy-4-methylthiazol-5(2H)-ylidene]ethyl phosphate. 1-Deoxy-D-xylulose 5-phosphate + Iminoglycine + Thiocarboxy-[sulfur-carrier protein] <=> 2-[(2R,5Z)-2-Carboxy-4-methylthiazol-5(2H)-ylidene]ethyl phosphate + Sulfur-carrier protein + 2 H2O (R10247, EC 2.8.1.10). Catalysed by thiazole synthase: thiG (ANTHELSMS3_03946).
4-Amino-5-hydroxymethyl-2-methylpyrimidine diphosphate + 2-(2-Carboxy-4-methylthiazol-5-yl)ethyl phosphate => Thiamin monophosphate. 4-Amino-5-hydroxymethyl-2-methylpyrimidine diphosphate + 2-(2-Carboxy-4-methylthiazol-5-yl)ethyl phosphate <=> Thiamin monophosphate + Diphosphate + CO2 (R10712, EC 2.5.1.3). Catalysed by thiamine-phosphate pyrophosphorylase: ANTHELSMS3_03176, thiE.
Glycine => Iminoglycine. Glycine + Oxygen <=> Iminoglycine + Hydrogen peroxide (R07463, EC 1.4.3.19). Catalysed by glycine oxidase: ANTHELSMS3_03944, ANTHELSMS3_02029.
Thiamin monophosphate => Thiamine. Thiamin monophosphate + H2O <=> Thiamine + Orthophosphate (R02135, EC 3.1.3.100). Catalysed by ribosome biogenesis GTPase / thiamine phosphate phosphatase: rsgA (ANTHELSMS3_02931).
Thiamine => Thiamin diphosphate. ATP + Thiamine <=> AMP + Thiamin diphosphate (R00619, EC 2.7.6.2). Catalysed by thiamine pyrophosphokinase: thiN (ANTHELSMS3_04317).
Thiamin diphosphate => Thiamin monophosphate. Thiamin diphosphate + H2O <=> Thiamin monophosphate + Orthophosphate (R00615, EC 3.6.1.-). Catalysed by ribosome biogenesis GTPase / thiamine phosphate phosphatase: rsgA.
Thiamin diphosphate => Thiamin triphosphate. Thiamin diphosphate + ADP <=> Thiamin triphosphate + AMP (R11319, EC 2.7.4.3). Catalysed by adenylate kinase: ANTHELSMS3_00633, ANTHELSMS3_02521.
Thiamine => 4-Amino-5-hydroxymethyl-2-methylpyrimidine + 5-(2-Hydroxyethyl)-4-methylthiazole. Thiamine + H2O <=> 4-Amino-5-hydroxymethyl-2-methylpyrimidine + 5-(2-Hydroxyethyl)-4-methylthiazole + H+ (R02133, EC 3.5.99.2). Catalysed by thiaminase (transcriptional activator TenA): ANTHELSMS3_03950, ANTHELSMS3_03952.
4-Amino-5-aminomethyl-2-methylpyrimidine => 4-Amino-5-hydroxymethyl-2-methylpyrimidine. 4-Amino-5-aminomethyl-2-methylpyrimidine + H2O <=> 4-Amino-5-hydroxymethyl-2-methylpyrimidine + Ammonia (R09993, EC 3.5.99.2). Catalysed by thiaminase (transcriptional activator TenA): ANTHELSMS3_03950, ANTHELSMS3_03952.
D-Glyceraldehyde 3-phosphate + Pyruvate => 1-Deoxy-D-xylulose 5-phosphate. Pyruvate + D-Glyceraldehyde 3-phosphate <=> 1-Deoxy-D-xylulose 5-phosphate + CO2 (R05636, EC 2.2.1.7). Catalysed by 1-deoxy-D-xylulose-5-phosphate synthase: ANTHELSMS3_02093.
[Enzyme]-cysteine + L-Cysteine => [Enzyme]-S-sulfanylcysteine. [Enzyme]-cysteine + L-Cysteine <=> [Enzyme]-S-sulfanylcysteine + L-Alanine (R07460, EC 2.8.1.7). Catalysed by cysteine desulfurase: iscS (ANTHELSMS3_02962).
